Glutathione biosynthesis in Thyridium curvatum

Class: Sulfur metabolism. Proteins placed by automatic annotation (unreviewed entries).

Sub-pathway: glutathione from L-cysteine and L-glutamate
Step 1 of 2: glutamate--cysteine ligase (EC 6.3.2.2). Genes: E0L32_006236 (A0A507B031)
  L-cysteine + L-glutamate + ATP = gamma-L-glutamyl-L-cysteine + ADP + phosphate + H(+) [RHEA:13285]
Step 2 of 2: glutathione synthase (EC 6.3.2.3). Genes: E0L32_000977 (A0A507B1K2)
  gamma-L-glutamyl-L-cysteine + glycine + ATP = glutathione + ADP + phosphate + H(+) [RHEA:13557]

Not placed at a step:
Other members. Genes: E0L32_012085 (A0A507B3C0)
